Lysine degradation - Brevibacillus borstelensis
KEGG pathway bbor00310
Organism: Brevibacillus borstelensis (Prokaryotes > Bacteria > Bacilli > Brevibacillus)
Projected from a reference pathway through KEGG orthologs, so not all of it need apply to this organism.
Only part of this genome's gene assignments is listed here.
Class: Metabolism > Amino acid metabolism

## Reactions
* 5-Aminopentanoate <=> 5-Oxopentanoate. 5-Aminopentanoate + 2-Oxoglutarate <=> 5-Oxopentanoate + L-Glutamate (R02274, EC 2.6.1.48). Catalysed by 4-aminobutyrate aminotransferase / (S)-3-amino-2-methylpropionate transaminase / 5-aminovalerate transaminase: gabT (RFB14_16430).
* 5-Oxopentanoate <=> Glutarate. 5-Oxopentanoate + NAD+ + H2O <=> Glutarate + NADH + H+ (R02401, EC 1.2.1.20). Catalysed by succinate-semialdehyde dehydrogenase / glutarate-semialdehyde dehydrogenase: RFB14_22305.
* (S)-2-Hydroxyglutarate => 2-Oxoglutarate. (S)-2-Hydroxyglutarate + Quinone <=> 2-Oxoglutarate + Hydroquinone (R12217, EC 1.1.5.13). Catalysed by (S)-2-hydroxyglutarate dehydrogenase: lhgO (RFB14_00475).
* Acetoacetyl-CoA => Acetyl-CoA. 2 Acetyl-CoA <=> CoA + Acetoacetyl-CoA (R00238, EC 2.3.1.9). Catalysed by acetyl-CoA C-acetyltransferase: RFB14_01615, RFB14_01820, RFB14_18335.
* Enzyme N6-(dihydrolipoyl)lysine => Enzyme N6-(lipoyl)lysine. Enzyme N6-(dihydrolipoyl)lysine + NAD+ <=> Enzyme N6-(lipoyl)lysine + NADH + H+ (R07618, EC 1.8.1.4). Catalysed by dihydrolipoyl dehydrogenase: lpdA (RFB14_00700), lpdA (RFB14_11875), lpdA (RFB14_15205).
* L-Lysine <=> (3S)-3,6-Diaminohexanoate (R00461, EC 5.4.3.2). Catalysed by lysine 2,3-aminomutase: ablA (RFB14_01595).
* Acetoacetate + Butanoyl-CoA => Acetoacetyl-CoA. Butanoyl-CoA + Acetoacetate <=> Butanoic acid + Acetoacetyl-CoA (R01365, EC 2.8.3.9). Catalysed by acetate CoA/acetoacetate CoA-transferase alpha subunit: RFB14_16445; acetate CoA/acetoacetate CoA-transferase beta subunit: RFB14_16440.
* D-Lysine <=> 6-Amino-2-oxohexanoate. D-Lysine + 2-Oxo acid <=> 6-Amino-2-oxohexanoate + D-Amino acid (R02851, EC 2.6.1.21). Catalysed by D-alanine transaminase: dat (RFB14_06190), dat (RFB14_15515).
